Pyridoxal 5'-phosphate biosynthesis in Trichococcus shcherbakoviae subsp. psychrophilus

Class: Cofactor biosynthesis. Proteins placed by automatic annotation (unreviewed entries).

Member: pyridoxal 5'-phosphate synthase (glutamine hydrolyzing) (EC 4.3.3.6). Genes: pdxS (FHK04_01960, A0A5C5EBU3)
  aldehydo-D-ribose 5-phosphate + D-glyceraldehyde 3-phosphate + L-glutamine = pyridoxal 5'-phosphate + L-glutamate + phosphate + 3 H2O + H(+) [RHEA:31507]
Member: pyridoxal 5'-phosphate synthase (glutamine hydrolyzing) (EC 4.3.3.6); glutaminase (EC 3.5.1.2). Genes: pdxT (FHK04_01965, A0A5C5EAB8)
  aldehydo-D-ribose 5-phosphate + D-glyceraldehyde 3-phosphate + L-glutamine = pyridoxal 5'-phosphate + L-glutamate + phosphate + 3 H2O + H(+) [RHEA:31507]
  L-glutamine + H2O = L-glutamate + NH4(+) [RHEA:15889]
